A KEGG organism pathway
Organism: Anaeromicropila herbilytica (Prokaryotes > Bacteria > Clostridia > Anaeromicropila)
The steps and any description are KEGG's general ones. This genome's genes are matched to them by orthology.

Reaction sequence 1
(1) Acetyl-CoA <=> Acetyl phosphate. Acetyl-CoA + Orthophosphate <=> CoA + Acetyl phosphate (R00230, EC 2.3.1.8). Catalysed by phosphate acetyltransferase: pta (bsdtb5_17810).
(2) Acetyl phosphate <=> Acetate. ATP + Acetate <=> ADP + Acetyl phosphate (R00315, EC 2.7.2.1). Catalysed by acetate kinase: bsdtb5_17820, ackA (bsdtb5_33470).

Further reactions
* Acetyl-CoA => Malonyl-CoA. ATP + Acetyl-CoA + HCO3- <=> ADP + Orthophosphate + Malonyl-CoA (R00742, EC 6.4.1.2). Catalysed by acetyl-CoA carboxylase, biotin carboxylase subunit: accC (bsdtb5_00190); acetyl-CoA carboxylase carboxyl transferase subunit alpha: accA (bsdtb5_00210); acetyl-CoA carboxylase carboxyl transferase subunit beta: accD (bsdtb5_00200); acetyl-CoA carboxylase biotin carboxyl carrier protein: accB (bsdtb5_00170).
* Fumarate <=> (S)-Malate. (S)-Malate <=> Fumarate + H2O (R01082, EC 4.2.1.2). Catalysed by fumarate hydratase subunit alpha: bsdtb5_00070; fumarate hydratase subunit beta: fumA' (bsdtb5_00080).
* Acetyl-CoA => Pyruvate. 2 Reduced ferredoxin + Acetyl-CoA + CO2 + 2 H+ <=> 2 Oxidized ferredoxin + Pyruvate + CoA (R01196, EC 1.2.7.1). Catalysed by pyruvate-ferredoxin/flavodoxin oxidoreductase: nifJ1 (bsdtb5_04040), bsdtb5_16200.
* Acetyl-CoA => Pyruvate. Pyruvate + CoA + Oxidized flavodoxin <=> Acetyl-CoA + CO2 + Reduced flavodoxin (R10866, EC 1.2.8.1). Catalysed by pyruvate-ferredoxin/flavodoxin oxidoreductase: nifJ1, bsdtb5_16200.
* Pyruvate => Phosphoenolpyruvate. ATP + Pyruvate + Orthophosphate <=> AMP + Phosphoenolpyruvate + Diphosphate (R00206, EC 2.7.9.1). Catalysed by pyruvate, orthophosphate dikinase: ppdK (bsdtb5_36030).
* CO2 => CO. CO + H2O + 2 Oxidized ferredoxin <=> CO2 + 2 Reduced ferredoxin + 2 H+ (R07157, EC 1.2.7.4). Catalysed by anaerobic carbon-monoxide dehydrogenase catalytic subunit: bsdtb5_25690.
* Formate + Tetrahydrofolate => 10-Formyltetrahydrofolate. Tetrahydrofolate + Formate + ATP <=> ADP + Orthophosphate + 10-Formyltetrahydrofolate (R00943, EC 6.3.4.3). Catalysed by formate--tetrahydrofolate ligase: bsdtb5_27380.
* 10-Formyltetrahydrofolate => 5,10-Methenyltetrahydrofolate. 5,10-Methenyltetrahydrofolate + H2O <=> 10-Formyltetrahydrofolate + H+ (R01655, EC 3.5.4.9). Catalysed by methylenetetrahydrofolate dehydrogenase (NADP+) / methenyltetrahydrofolate cyclohydrolase: folD (bsdtb5_27260).
* 5,10-Methenyltetrahydrofolate => 5,10-Methylenetetrahydrofolate. 5,10-Methylenetetrahydrofolate + NADP+ <=> 5,10-Methenyltetrahydrofolate + NADPH (R01220, EC 1.5.1.5). Catalysed by methylenetetrahydrofolate dehydrogenase (NADP+) / methenyltetrahydrofolate cyclohydrolase: folD.

Name of this pathway: Carbon fixation pathways in prokaryotes - Anaeromicropila herbilytica
KEGG pathway ahb00720
Class: Metabolism > Energy metabolism

Modules complete in this genome
* Phosphate acetyltransferase-acetate kinase pathway, acetyl-CoA => acetate (M00579)
